Glycosaminoglycan degradation - Littorina saxatilis
KEGG pathway lsax00531
Organism: Littorina saxatilis (Eukaryotes > Animals > other Protostomes > Mollusks)
Derived from the reference map by orthology, which does not show that the pathway is active here.
Only part of this genome's gene assignments is listed here.
Class: Metabolism > Glycan biosynthesis and metabolism

[Heparan sulfate degradation (module M00078, complete in this genome)]
1. Heparan sulfate <=> (GlcA)2 (GlcN)1 (GlcNAc)1 (LIdoA)1 (S)4. Heparan sulfate + H2O <=> Heparan sulfate + G13034 (R07811, EC 3.2.1.166). Catalysed by heparanase: 138953409, 138954970, 138978081, 138978082, 138979180.
2. (GlcA)2 (GlcN)1 (GlcNAc)1 (LIdoA)1 (S)4 => (GlcA)2 (GlcN)1 (GlcNAc)1 (LIdoA)1 (S)3. Reaction R07812.
3. (GlcA)2 (GlcN)1 (GlcNAc)1 (LIdoA)1 (S)3 => (GlcA)2 (GlcN)1 (GlcNAc)1 (S)3. G13035 + H2O <=> G13036 + L-Iduronic acid (R07813, EC 3.2.1.76). Catalysed by L-iduronidase: 138968782.
4. (GlcA)2 (GlcN)1 (GlcNAc)1 (S)3 => (GlcA)2 (GlcN)1 (GlcNAc)1 (S)2. Reaction R07814.
5. (GlcA)2 (GlcN)1 (GlcNAc)1 (S)2 => (GlcA)2 (GlcNAc)2 (S)2. Reaction R07815.
6. (GlcA)2 (GlcNAc)2 (S)2 => (GlcA)2 (GlcNAc)1 (S)2. G13038 + H2O <=> G13039 + N-Acetyl-D-glucosamine (R07816, EC 3.2.1.50). Catalysed by alpha-N-acetylglucosaminidase: 138966402.
7. (GlcA)2 (GlcNAc)1 (S)2 => (GlcA)2 (GlcNAc)1 (S)1. Reaction R07817.
8. (GlcA)2 (GlcNAc)1 (S)1 => (GlcA)1 (GlcNAc)1 (S)1. G13040 + H2O <=> G09660 + D-Glucuronate (R07818, EC 3.2.1.31). Catalysed by beta-glucuronidase: 138975354.
9. (GlcA)1 (GlcNAc)1 (S)1 => (GlcA)1 (GlcNAc)1. G09660 + H2O <=> G02632 + Sulfate (R07819, EC 3.1.6.14). Catalysed by N-acetylglucosamine-6-sulfatase: 138971707.

[Keratan sulfate degradation (module M00079, complete in this genome)]
1. Keratan sulfate => (Gal)2 (GlcNAc)2 (S)3. Reaction R07805.
2. (Gal)2 (GlcNAc)2 (S)3 => (Gal)2 (GlcNAc)2 (S)2. G01945 + H2O <=> G01977 + Sulfate (R07806, EC 3.1.6.4). Catalysed by N-acetylgalactosamine-6-sulfatase: 138966351.
3. (Gal)2 (GlcNAc)2 (S)2 => (Gal)1 (GlcNAc)2 (S)2. G01977 + H2O <=> G13073 + D-Galactose (R07807, EC 3.2.1.23). Catalysed by beta-galactosidase: 138982695.
4. (Gal)1 (GlcNAc)2 (S)2 => (Gal)1 (GlcNAc)2 (S)1. G13073 + H2O <=> G13074 + Sulfate (R07808, EC 3.1.6.14). Catalysed by N-acetylglucosamine-6-sulfatase: 138971707.
5. (Gal)1 (GlcNAc)2 (S)1 => (Gal)1 (GlcNAc)1 (S)1. Reaction R07809.

[Further reactions]
- (GalNAc)2 (GlcA)1 (LIdoA)1 (S)2 => (GalNAc)2 (GlcA)1 (S)2. G13042 + H2O <=> G12336 + L-Iduronic acid (R07822, EC 3.2.1.76). Catalysed by L-iduronidase: 138968782.
- (GalNAc)2 (GlcA)1 (S)2 => (GalNAc)2 (GlcA)1 (S)1. G12336 + H2O <=> G13043 + Sulfate (R07823, EC 3.1.6.12). Catalysed by arylsulfatase B: 138949723, 138952843, 138953063, 138953065, 138955485, 138962734, 138966356, 138971554.
- (GlcA)2 (GlcNAc)2 => (GlcA)1 (GlcNAc)2. G00526 + H2O <=> G00711 + D-Glucuronate (R10830, EC 3.2.1.31). Catalysed by beta-glucuronidase: 138975354.

[Modules complete in this genome]
- Heparan sulfate degradation (M00078)
- Keratan sulfate degradation (M00079)
